Organism: Vibrio hangzhouensis. Proteins placed by automatic annotation (unreviewed entries).

Sub-pathway: 2-oxobutanoate from L-threonine
Step 1 of 1: threonine ammonia-lyase (EC 4.3.1.19). Genes: ilvA (SAMN04488244_12131, A0A1H6BBI5)
  L-threonine = 2-oxobutanoate + NH4(+) [RHEA:22108]

Sub-pathway: L-isoleucine from 2-oxobutanoate
Step 1 of 4: acetolactate synthase (EC 2.2.1.6). Genes: SAMN04488244_10796 (A0A1H5XKA4), SAMN04488244_10797 (A0A1H5XLH1), SAMN04488244_12127 (A0A1H6BB60)
  2 pyruvate + H(+) = (2S)-2-acetolactate + CO2 [RHEA:25249]
Step 2 of 4: ketol-acid reductoisomerase (NADP(+)) (EC 1.1.1.86); ketol-acid reductoisomerase [NAD(P)(+)] (EC 1.1.1.383). Genes: ilvC (SAMN04488244_1505, A0A1H6CP34)
  (2R)-2,3-dihydroxy-3-methylbutanoate + NADP(+) = (2S)-2-acetolactate + NADPH + H(+) [RHEA:22068]
  (2R,3R)-2,3-dihydroxy-3-methylpentanoate + NADP(+) = (S)-2-ethyl-2-hydroxy-3-oxobutanoate + NADPH + H(+) [RHEA:13493]
Step 3 of 4: dihydroxy-acid dehydratase (EC 4.2.1.9). Genes: ilvD (SAMN04488244_12130, A0A1H6BBC2)
  (2R)-2,3-dihydroxy-3-methylbutanoate = 3-methyl-2-oxobutanoate + H2O [RHEA:24809]
  (2R,3R)-2,3-dihydroxy-3-methylpentanoate = (S)-3-methyl-2-oxopentanoate + H2O [RHEA:27694]
Step 4 of 4: branched-chain-amino-acid transaminase (EC 2.6.1.42). Genes: ilvE (SAMN04488244_12129, A0A1H6BB69)
  L-leucine + 2-oxoglutarate = 4-methyl-2-oxopentanoate + L-glutamate [RHEA:18321]
  L-isoleucine + 2-oxoglutarate = (S)-3-methyl-2-oxopentanoate + L-glutamate [RHEA:24801]
  L-valine + 2-oxoglutarate = 3-methyl-2-oxobutanoate + L-glutamate [RHEA:24813]

Pathway: L-isoleucine biosynthesis (amino-acid biosynthesis) in Vibrio hangzhouensis.
